Organism: Paenibacillus herberti. Proteins placed by automatic annotation (unreviewed entries).

Sub-pathway: CoA from (R)-pantothenate
Step 1 of 5: pantothenate kinase (EC 2.7.1.33). Genes: coaX (CGZ75_16820, A0A229NXV1)
  (R)-pantothenate + ATP = (R)-4'-phosphopantothenate + ADP + H(+) [RHEA:16373]
Step 3 of 5: phosphopantothenoylcysteine decarboxylase (EC 4.1.1.36); phosphopantothenate--cysteine ligase (CTP) (EC 6.3.2.5). Genes: coaBC (CGZ75_03775, A0A229P0R6)
  N-[(R)-4-phosphopantothenoyl]-L-cysteine + H(+) = (R)-4'-phosphopantetheine + CO2 [RHEA:16793]
  (R)-4'-phosphopantothenate + L-cysteine + CTP = N-[(R)-4-phosphopantothenoyl]-L-cysteine + CMP + diphosphate + H(+) [RHEA:19397]
Step 4 of 5: pantetheine-phosphate adenylyltransferase (EC 2.7.7.3). Genes: coaD (CGZ75_04365, A0A229P1I6)
  (R)-4'-phosphopantetheine + ATP + H(+) = 3'-dephospho-CoA + diphosphate [RHEA:19801]
Step 5 of 5: dephospho-CoA kinase (EC 2.7.1.24). Genes: coaE (CGZ75_10490, A0A229P4Q0)
  3'-dephospho-CoA + ATP = ADP + CoA + H(+) [RHEA:18245]

Pathway: coenzyme A biosynthesis (cofactor biosynthesis) in Paenibacillus herberti.
